Flavonoid biosynthesis

Organism: Corchorus olitorius
Source: Plant Reactome R-COL-1119531; GO: flavonoid biosynthetic process (GO:0009813)

Inferred computationally, by protein orthology, from the curated rice pathway; names of forms and residue numbers follow that pathway's proteins.

Parent pathway: Secondary metabolism

Steps (the source gives no order):

1. Naringenin-chalcone synthase
4-coumaroyl-CoA + coumaroyl-CoA + 3 Mal-CoA → apigenin + 3 CO2 + 4 CoA-SH
Takes place in: cytosol
Enzyme or catalyst: chalcone synthase, naringenin-chalcone synthase activity (EC 2.3.1.74)
Where:
  Mal-CoA = malonyl-CoA(5-)
  CoA-SH = coenzyme A(4-)
  chalcone synthase = any of A0A1R3JDI6, Homologues of chalcone synthase (LOC_OS07G11440.1)
  Homologues of chalcone synthase (LOC_OS07G11440.1) = any of A0A1R3J0G3, A0A1R3JAX3, A0A1R3JAV3, A0A1R3HSU5, A0A1R3JWV9, A0A1R3JAW5, A0A1R3HIK1, A0A1R3KQ87

2. Naringenin 3-dioxygenase
naringenin + O2 + 2OG → CO2 + SUCCA + dihydrokaempferol
Takes place in: cytosol
Enzyme or catalyst: naringenin,3-dioxygenase, flavanone 3-dioxygenase activity (EC 1.14.11.9)
Where:
  naringenin = (S)-naringenin
  2OG = 2-oxoglutarate(2-)
  SUCCA = succinate(2-)
  naringenin,3-dioxygenase = any of Homologues of flavonol synthase/flavanone 3-hydroxylase (LOC_OS11G25060.1), Homologues of naringenin,2-oxoglutarate 3-dioxygenase (LOC_OS04G56700.1)
  Homologues of flavonol synthase/flavanone 3-hydroxylase (LOC_OS11G25060.1) = any of A0A1R3I0H1, A0A1R3JRX4
  Homologues of naringenin,2-oxoglutarate 3-dioxygenase (LOC_OS04G56700.1) = any of A0A1R3IPX9, A0A1R3GXZ1

3. 4-coumaroyl-CoA+coumaroyl-CoA+malonyl-CoA+NADPH->isoliquiritigenin+coenzyme A+CO2+NADP++H2O
4-coumaroyl-CoA + coumaroyl-CoA + NADPH + 3 Mal-CoA + H+ → isoliquiritigenin + 3 CO2 + NADP+ + H2O + 4 CoA-SH
Takes place in: cytosol
Enzyme or catalyst: chalcone synthase, acyltransferase activity, transferring groups other than amino-acyl groups (EC 2.3.1)

Genes (13): A0A1R3GXZ1, A0A1R3HIK1, A0A1R3HSU5, A0A1R3I0H1, A0A1R3IPX9, A0A1R3J0G3, A0A1R3JAV3, A0A1R3JAW5, A0A1R3JAX3, A0A1R3JDI6, A0A1R3JRX4, A0A1R3JWV9, A0A1R3KQ87